Pathway: Lipopolysaccharide biosynthesis - Algoriphagus halophilus
KEGG pathway ahap00540
Organism: Algoriphagus halophilus (Prokaryotes > Bacteria > Bacteroidota > Algoriphagus)
Projected from a reference pathway through KEGG orthologs, so not all of it need apply to this organism.
Only part of this genome's gene assignments is listed here.
Class: Metabolism > Glycan biosynthesis and metabolism

Lipopolysaccharide (LPS) is the major component of the outer membrane of Gram-negative bacteria consisting of three domains: a hydrophobic anchor called lipid A, a non-repeating core oligosaccharide (OS) and a repetitive glycan polymer called O-antigen or O-polysaccharide (O-PS). The enzymes for the biosynthesis of lipid A are well conserved among Gram-negative bacterial species. The core OS connecting lipid A with O-antigen is divided into inner and outer parts. Five core types, K-12 and R1-R4, are identified in Escherichia coli, with the common inner part composed of Kdo (ketodeoxyoctulosonic acid) and Hep (heptose) residues and the outer part made of various sugar residues. O-antigen is the most variable part used for serotyping of pathogenic Escherichia coli, where about 170 types are known. All three domains are involved in toxicity, pathogenicity, antimicrobial resistance and other activities.

## Reactions
UDP-N-acetyl-alpha-D-glucosamine => UDP-3-O-(3-hydroxytetradecanoyl)-N-acetylglucosamine. (3R)-3-Hydroxytetradecanoyl-[acyl-carrier protein] + UDP-N-acetyl-alpha-D-glucosamine <=> Acyl-carrier protein + UDP-3-O-(3-hydroxytetradecanoyl)-N-acetylglucosamine (R04567, EC 2.3.1.129). Catalysed by UDP-N-acetylglucosamine acyltransferase: lpxA (V8V91_07860).
UDP-3-O-(3-hydroxytetradecanoyl)-D-glucosamine => UDP-2,3-bis(3-hydroxytetradecanoyl)glucosamine. UDP-3-O-(3-hydroxytetradecanoyl)-D-glucosamine + (3R)-3-Hydroxytetradecanoyl-[acyl-carrier protein] <=> UDP-2,3-bis(3-hydroxytetradecanoyl)glucosamine + Acyl-carrier protein (R04550, EC 2.3.1.191). Catalysed by UDP-3-O-[3-hydroxymyristoyl] glucosamine N-acyltransferase: lpxD (V8V91_07850).
Lipid A disaccharide => 2,3,2'3'-Tetrakis(3-hydroxytetradecanoyl)-D-glucosaminyl-1,6-beta-D-glucosamine 1,4'-bisphosphate. ATP + Lipid A disaccharide <=> ADP + 2,3,2'3'-Tetrakis(3-hydroxytetradecanoyl)-D-glucosaminyl-1,6-beta-D-glucosamine 1,4'-bisphosphate (R04657, EC 2.7.1.130). Catalysed by tetraacyldisaccharide 4'-kinase: lpxK (V8V91_24935).
KDO2-lipid IVA => Lauroyl-KDO2-lipid IV(A). Dodecanoyl-[acyl-carrier protein] + KDO2-lipid IVA <=> Lauroyl-KDO2-lipid IV(A) + Acyl-carrier protein (R05146, EC 2.3.1.241). Catalysed by Kdo2-lipid IVA lauroyltransferase/acyltransferase: V8V91_19510.
Octadecanoyl-[acyl-carrier protein] + H. pylori KDO2-lipid IVA <=> Stearoyl-KDO2-lipid IVA + Acyl-carrier protein (R12193, EC 2.3.1.-). Catalysed by Kdo2-lipid IVA lauroyltransferase/acyltransferase: V8V91_19510.
